Organism: Chenopodium quinoa
Source: MapMan bin assignment (MapMan store resource 546)

Genes assigned to this bin (1):
- aur62010918-ra

MapMan bin: Protein modification > phosphorylation > protein serine/threonine phosphatase superfamily > PPP Fe-Zn-dependent phosphatase families > PP1-class phosphatase complex > regulatory component PP1R
Identifier: 18.4.25.1.1.2
Parent bin: Protein modification > phosphorylation > protein serine/threonine phosphatase superfamily > PPP Fe-Zn-dependent phosphatase families > PP1-class phosphatase complex
